Organism: Pedobacter kyungheensis. Proteins placed by automatic annotation (unreviewed entries).

Sub-pathway: IMP from hypoxanthine
Step 1 of 1: hypoxanthine phosphoribosyltransferase (EC 2.4.2.8). Genes: OC25_08185 (A0A0C1FSZ7)
  GMP + diphosphate = guanine + 5-phospho-alpha-D-ribose 1-diphosphate [RHEA:25424]
  IMP + diphosphate = hypoxanthine + 5-phospho-alpha-D-ribose 1-diphosphate [RHEA:17973]

Pathway: IMP biosynthesis via salvage pathway (purine metabolism) in Pedobacter kyungheensis.
